Pathway: Pantothenate and CoA biosynthesis - Chitinibacter fontanus
KEGG pathway cfon00770
Organism: Chitinibacter fontanus (Prokaryotes > Bacteria > Betaproteobacteria > Chitinibacter)
The steps and any description are KEGG's general ones. This genome's genes are matched to them by orthology.
Only part of this genome's gene assignments is listed here.
Class: Metabolism > Metabolism of cofactors and vitamins

Coenzyme A biosynthesis, pantothenate => CoA (module M00120, complete in this genome):
Step 1: Pantothenate => D-4'-Phosphopantothenate. Reaction R03018.
Step 2: D-4'-Phosphopantothenate => (R)-4'-Phosphopantothenoyl-L-cysteine. CTP + D-4'-Phosphopantothenate + L-Cysteine <=> CMP + Diphosphate + (R)-4'-Phosphopantothenoyl-L-cysteine (R04231, EC 6.3.2.5). Catalysed by phosphopantothenoylcysteine decarboxylase / phosphopantothenate---cysteine ligase: coaBC (HZU75_14960).
Step 3: (R)-4'-Phosphopantothenoyl-L-cysteine => Pantetheine 4'-phosphate. (R)-4'-Phosphopantothenoyl-L-cysteine <=> Pantetheine 4'-phosphate + CO2 (R03269, EC 4.1.1.36). Catalysed by phosphopantothenoylcysteine decarboxylase / phosphopantothenate---cysteine ligase: coaBC.
Step 4: Pantetheine 4'-phosphate <=> Dephospho-CoA. ATP + Pantetheine 4'-phosphate <=> Diphosphate + Dephospho-CoA (R03035, EC 2.7.7.3). Catalysed by pantetheine-phosphate adenylyltransferase: coaD (HZU75_12250).
Step 5: Dephospho-CoA => CoA. Reaction R00130.

Pantothenate biosynthesis, valine/L-aspartate => pantothenate (module M00119, partly present):
Step 1: L-Valine <=> 3-Methyl-2-oxobutanoic acid. L-Valine + 2-Oxoglutarate <=> 3-Methyl-2-oxobutanoic acid + L-Glutamate (R01214, EC 2.6.1.42). Catalysed by branched-chain amino acid aminotransferase: HZU75_03205.
Step 2: 3-Methyl-2-oxobutanoic acid => 2-Dehydropantoate. 5,10-Methylenetetrahydrofolate + 3-Methyl-2-oxobutanoic acid + H2O <=> Tetrahydrofolate + 2-Dehydropantoate (R01226, EC 2.1.2.11). Catalysed by 3-methyl-2-oxobutanoate hydroxymethyltransferase: panB (HZU75_11210).
Step 3: 2-Dehydropantoate <=> (R)-Pantoate. Reaction R02472.
Step 4: New starting compound: L-Aspartate => beta-Alanine. L-Aspartate <=> beta-Alanine + CO2 (R00489, EC 4.1.1.11). Catalysed by aspartate 1-decarboxylase: HZU75_10120.
Step 5: (R)-Pantoate + beta-Alanine => Pantothenate. Reaction R02473.

Further reactions:
- Pyruvate => (S)-2-Acetolactate. (S)-2-Acetolactate + CO2 <=> 2 Pyruvate (R00226, EC 2.2.1.6). Catalysed by acetolactate synthase I/II/III large subunit: ilvB (HZU75_05145); acetolactate synthase I/III small subunit: ilvN (HZU75_05150).
- (S)-2-Acetolactate => (R)-2,3-Dihydroxy-3-methylbutanoate. (R)-2,3-Dihydroxy-3-methylbutanoate + NADP+ <=> (S)-2-Acetolactate + NADPH + H+ (R04439, EC 1.1.1.86). Catalysed by ketol-acid reductoisomerase: ilvC (HZU75_05155).
- (R)-2,3-Dihydroxy-3-methylbutanoate => 3-Methyl-2-oxobutanoic acid. (R)-2,3-Dihydroxy-3-methylbutanoate <=> 3-Methyl-2-oxobutanoic acid + H2O (R04441, EC 4.2.1.9). Catalysed by dihydroxy-acid dehydratase: ilvD (HZU75_10305).

Modules complete in this genome:
- Valine/isoleucine biosynthesis, pyruvate => valine / 2-oxobutanoate => isoleucine (M00019)
- Coenzyme A biosynthesis, pantothenate => CoA (M00120)
